A KEGG organism pathway
Organism: Aggregatimonas sangjinii (Prokaryotes > Bacteria > Bacteroidota > Aggregatimonas)
The steps and any description are KEGG's general ones. This genome's genes are matched to them by orthology.

Reactions:
- Succinate + Quinone => Fumarate + Hydroquinone. Quinone + Succinate <=> Hydroquinone + Fumarate (R02164, EC 1.3.5.1). Catalysed by succinate dehydrogenase flavoprotein subunit: FGM00_11115, FGM00_17330; succinate dehydrogenase iron-sulfur subunit: FGM00_11120, FGM00_17335; succinate dehydrogenase cytochrome b subunit: FGM00_11110, FGM00_17325.

Other genes on the map:
- FGM00_03590: NAD(P)/FAD-dependent oxidoreductase [K03885; EC 1.6.5.9]
- cyoE (FGM00_14155): protoheme IX farnesyltransferase [K02257; EC 2.5.1.141]
- FGM00_14140: hypothetical protein [K02277; EC 7.1.1.9]
- FGM00_14145: cytochrome oxidase subunit III [K02276; EC 7.1.1.9]
- FGM00_14150: heme-copper oxidase subunit III [K02276; EC 7.1.1.9]
- FGM00_14315: cytochrome c oxidase subunit I [K02274; EC 7.1.1.9]
- FGM00_14320: cytochrome c oxidase subunit II [K02275; EC 7.1.1.9]
- FGM00_04160: heme A synthase [K02259; EC 1.17.99.9]
- ccoN (FGM00_05045): cytochrome-c oxidase, cbb3-type subunit I [K15862; EC 7.1.1.9]
- FGM00_05050: CcoQ/FixQ family Cbb3-type cytochrome c oxidase assembly chaperone [K00407]
- FGM00_05055: c-type cytochrome [K00406]
- FGM00_17500: F0F1 ATP synthase subunit alpha [K02111; EC 7.1.2.2, 7.2.2.1]
- FGM00_19310: F0F1 ATP synthase subunit beta [K02112; EC 7.1.2.2, 7.2.2.1]
- atpG (FGM00_17495): ATP synthase F1 subunit gamma [K02115]
- atpH (FGM00_17505): ATP synthase F1 subunit delta [K02113]
- FGM00_19315: F0F1 ATP synthase subunit epsilon [K02114]
- atpB (FGM00_17520): F0F1 ATP synthase subunit A [K02108]
- FGM00_17510: F0F1 ATP synthase subunit B [K02109]
- atpE (FGM00_17515): ATP synthase F0 subunit C [K02110]
- FGM00_02030: inorganic diphosphatase [K01507; EC 3.6.1.1]
- ppk1 (FGM00_00250): polyphosphate kinase 1 [K00937; EC 2.7.4.1]
- ppk1 (FGM00_04410): polyphosphate kinase 1 [K00937; EC 2.7.4.1]

This pathway is Oxidative phosphorylation - Aggregatimonas sangjinii.
KEGG pathway asag00190
Class: Metabolism > Energy metabolism

Modules complete in this genome:
- Cytochrome c oxidase, cbb3-type (M00156)
- Cytochrome c oxidase, prokaryotes (M00155)
- F-type ATPase, prokaryotes and chloroplasts (M00157)
